Pathway: Cyanoamino acid metabolism - Acetobacter pasteurianus IFO 3283-07
KEGG pathway apu00460
Organism: Acetobacter pasteurianus IFO 3283-07 (Prokaryotes > Bacteria > Alphaproteobacteria > Acetobacter)
Projected from a reference pathway through KEGG orthologs, so not all of it need apply to this organism.
Class: Metabolism > Metabolism of other amino acids

## Reactions
* Formamide => Ammonia. Formamide + H2O <=> Formate + Ammonia (R00524, EC 3.5.1.49). Catalysed by formamidase: APA07_01550.
* alpha-Aminopropiononitrile => Alanine. alpha-Aminopropiononitrile + 2 H2O <=> Alanine + Ammonia (R03542, EC 3.5.5.1). Catalysed by nitrilase: APA07_41660.
* gamma-Amino-gamma-cyanobutanoate => Glutamate. gamma-Amino-gamma-cyanobutanoate + 2 H2O <=> Glutamate + Ammonia (R01887, EC 3.5.5.1). Catalysed by nitrilase: APA07_41660.
* L-Asparagine => L-Aspartate. L-Asparagine + H2O <=> L-Aspartate + Ammonia (R00485, EC 3.5.1.1). Catalysed by L-asparaginase: APA07_15480.
* 3-Cyano-L-alanine => gamma-Glutamyl-beta-cyanoalanine. 3-Cyano-L-alanine + L-Glutamate <=> gamma-Glutamyl-beta-cyanoalanine + H2O (R03970, EC 2.3.2.2). Catalysed by gamma-glutamyltranspeptidase / glutathione hydrolase: APA07_00430, APA07_02770.
* 3-Aminopropiononitrile => gamma-Glutamyl-beta-aminopropiononitrile. 3-Aminopropiononitrile + L-Glutamate <=> gamma-Glutamyl-beta-aminopropiononitrile + H2O (R03971, EC 2.3.2.2). Catalysed by gamma-glutamyltranspeptidase / glutathione hydrolase: APA07_00430, APA07_02770.
* Glycine <=> L-Serine. 5,10-Methylenetetrahydrofolate + Glycine + H2O <=> Tetrahydrofolate + L-Serine (R00945, EC 2.1.2.1). Catalysed by glycine hydroxymethyltransferase: APA07_19360.

## Compounds on the reference map, across all species
Ammonia; Glycine; L-Aspartate; L-Serine; L-Phenylalanine; L-Tyrosine; L-Cysteine; L-Asparagine; L-Valine; Glutamate; L-Isoleucine; Formamide; Mandelonitrile; Prunasin; Hydrogen cyanide; Alanine; Linamarin; 3-Cyano-L-alanine; Acetone cyanohydrin; N-Hydroxy-L-tyrosine; (E)-2-Methylpropanal oxime; (S)-4-Hydroxymandelonitrile; (E)-4-Hydroxyphenylacetaldoxime; Dhurrin; 3-Aminopropiononitrile; gamma-Glutamyl-beta-cyanoalanine; alpha-Aminopropiononitrile; gamma-Amino-gamma-cyanobutanoate; gamma-Glutamyl-beta-aminopropiononitrile; Amygdalin; Lotaustralin; N,N-Dihydroxy-L-tyrosine; Phenylacetonitrile; (Z)-Phenylacetaldehyde oxime; (2R)-2-Hydroxy-2-methylbutanenitrile; (E)-2-Methylbutanal oxime; N-Hydroxy-L-phenylalanine; (E)-Phenylacetaldoxime; N,N-Dihydroxy-L-phenylalanine; N-Hydroxy-L-isoleucine; N,N-Dihydroxy-L-isoleucine; (Z)-2-Methylbutanal oxime; N-Hydroxy-L-valine; N,N-Dihydroxy-L-valine; (Z)-2-Methylpropanal oxime

## Related pathways
* Alanine, aspartate and glutamate metabolism; Glycine, serine and threonine metabolism; Cysteine and methionine metabolism; Valine, leucine and isoleucine biosynthesis; Tyrosine metabolism; Phenylalanine metabolism; beta-Alanine metabolism; Selenocompound metabolism; D-Amino acid metabolism; Glutathione metabolism; Nitrogen metabolism
